KBase model GCF_001660045.1: Thiamine metabolism
Organism: Streptomyces parvulus
6 reactions and 5 genes.
The model file names no subsystems; reactions are grouped by the subsystem or pathway that their identifiers have in BiGG, VMH, KEGG or MetaCyc, so a group may be only a fragment of its pathway.

- ATP + Toxopyrimidine <-> ADP + H+ + 4-Amino-5-phosphomethyl-2-methylpyrimidine in the cytosol. ATP:4-amino-5-hydroxymethyl-2-methylpyrimidine 5-phosphotransferase (EC 2.7.1.49), encoded by thiD. KEGG R03471.
- ATP + H+ + 4-Amino-5-phosphomethyl-2-methylpyrimidine <-> ADP + 4-Amino-2-methyl-5-diphosphomethylpyrimidine in the cytosol. ATP:4-amino-2-methyl-5-phosphomethylpyrimidine phosphotransferase (EC 2.7.4.7), encoded by thiD. KEGG R04509.
- 4-Methyl-5--2-phosphoethyl-thiazole + 4-Amino-2-methyl-5-diphosphomethylpyrimidine <-> PPi + Thiamine phosphate in the cytosol. 2-methyl-4-amino-5-hydroxymethylpyrimidine-diphosphate:4-methyl-5-(2-phosphoethyl)-thiazole 2-methyl-4-aminopyridine-5-methenyltransferase (EC 2.5.1.3), encoded by thiE. KEGG R03223.
- ATP + H+ + Thiamine phosphate <-> ADP + TPP in the cytosol. ATP:thiamin-phosphate phosphotransferase (EC 2.7.4.16), encoded by Spa2297_RS23595. KEGG R00617.
- Glycine -> 3 H+ + Iminoglycine in the cytosol. glycine oxidase (EC 1.4.3.19), encoded by thiO. KEGG R07463.
- Pyruvate + H+ + Glyceraldehyde3-phosphate -> CO2 + 1-deoxy-D-xylulose5-phosphate in the cytosol. 1-Deoxy-D-xylulose-5-phosphate pyruvate-lyase (carboxylating) (EC 2.2.1.7), encoded by dxs and dxs. KEGG R05636.

Genes: thiE, thiD, thiO, dxs, Spa2297_RS23595